Riboflavin metabolism - Eubacterium siraeum V10Sc8a
KEGG pathway esr00740
Organism: Eubacterium siraeum V10Sc8a (Prokaryotes > Bacteria > Clostridia > unclassified Oscillospiraceae)
Projected from a reference pathway through KEGG orthologs, so not all of it need apply to this organism.
Class: Metabolism > Metabolism of cofactors and vitamins

Reactions:
  Dimethylallyl diphosphate => Dimethylallyl phosphate. Dimethylallyl diphosphate + H2O <=> Dimethylallyl phosphate + Orthophosphate (R12896, EC 3.6.1.-). Catalysed by ADP-ribose diphosphatase: ES1_14020.
  Prenol => Dimethylallyl phosphate. Prenol + ATP <=> Dimethylallyl phosphate + ADP (R12897, EC 2.7.1.-). Catalysed by hydroxyethylthiazole kinase: ES1_06640.
